AGORA2 Bacteroides thetaiotaomicron ERR2230081: Vitamin B2 metabolism
Organism: Bacteroides thetaiotaomicron ERR2230081
12 reactions and 11 genes.

1. 3,4-Dihydroxy-2-butanone-4-phosphate synthase (DB4PS), EC 4.1.99.12
   D-ribulose 5-phosphate(2-) -> 3,4-dihydroxy-2-butanone 4-phosphate + Formate + H+  (cytosol)
   Genes: ERR2230081.contigs.RAST.CDS.2074 and ERR2230081.contigs.RAST.CDS.2074

2. riboflavin synthase (RBFSa), EC 2.5.1.9
   4-(1-D-Ribitylamino)-5-aminouracil + 3,4-dihydroxy-2-butanone 4-phosphate -> 6,7-Dimethyl-8-(1-D-ribityl)lumazine + 2 H2O + phosphate  (cytosol)
   Genes: ERR2230081.contigs.RAST.CDS.3403

3. riboflavin synthase (RBFSb), EC 2.5.1.9
   2 6,7-Dimethyl-8-(1-D-ribityl)lumazine -> 4-(1-D-Ribitylamino)-5-aminouracil + Riboflavin  (cytosol)
   Genes: ERR2230081.contigs.RAST.CDS.2655

4. Riboflavin Kinase (RBFK), EC 2.7.1.26
   ATP + Riboflavin -> ADP + FMN + H+  (cytosol)
   Genes: ERR2230081.contigs.RAST.CDS.1541 and ERR2230081.contigs.RAST.CDS.1541

5. FMN Adenylyltransferase (FMNAT), EC 2.7.7.2
   ATP + FMN + H+ -> FAD + Diphosphate  (cytosol)
   Genes: ERR2230081.contigs.RAST.CDS.1541 and ERR2230081.contigs.RAST.CDS.1541

6. Ferroxidase (FERO), EC 1.16.3.1
   4 Fe2+ + 4 H+ + O2 -> 4 Fe3+ + 2 H2O  (cytosol)
   Genes: ERR2230081.contigs.RAST.CDS.1391

7. GTP cyclohydrolase II (GTPCII), EC 3.5.4.25
   GTP + 3 H2O -> 2,5-Diamino-6-hydroxy-4-(5-phosphoribosylamino)-pyrimidine + Formate + 2 H+ + Diphosphate  (cytosol)
   Genes: ERR2230081.contigs.RAST.CDS.2074

8. diaminohydroxyphosphoribosylaminopyrimidine deaminase (DHPPDA), EC 3.5.4.26
   2,5-Diamino-6-hydroxy-4-(5-phosphoribosylamino)-pyrimidine + H2O + H+ -> 5-Amino-6-(5-phosphoribosylamino)uracil + Ammonium  (cytosol)
   Genes: ERR2230081.contigs.RAST.CDS.2818 and ERR2230081.contigs.RAST.CDS.2818

9. 5-amino-6-(5-phosphoribosylamino)uracil reductase (APRAUR), EC 1.1.1.193
   5-Amino-6-(5-phosphoribosylamino)uracil + H+ + NADPH -> 5-Amino-6-(5-phosphoribitylamino)uracil + NADP+  (cytosol)
   Genes: ERR2230081.contigs.RAST.CDS.2818

10. pyrimidine phosphatase (PMDPHT), EC 3.1.3.-
   5-Amino-6-(5-phosphoribitylamino)uracil + H2O -> 4-(1-D-Ribitylamino)-5-aminouracil + phosphate  (cytosol)

11. GTP diphosphokinase (GTPDPK), EC 2.7.6.5
   ATP + GTP -> AMP + Guanosine 3-diphosphate 5-triphosphate + H+  (cytosol)
   Genes: ERR2230081.contigs.RAST.CDS.3132 or ERR2230081.contigs.RAST.CDS.3600

12. 5-Nucleotidase (dTMP) (NTD5_a), EC 3.1.3.35, 3.1.3.5, 3.1.3.89
   H2O + NMN -> phosphate + N-Ribosylnicotinamide  (cytosol)
   Genes: ERR2230081.contigs.RAST.CDS.1607 or ERR2230081.contigs.RAST.CDS.2385 or ERR2230081.contigs.RAST.CDS.1608